Organism: Phyllostachys edulis
Source: MapMan bin assignment (PLAZA 5.0)

Genes assigned to this bin (1):
- PH02Gene40384

MapMan bin: Lipid metabolism > sphingolipid biosynthesis > ceramide kinase
Identifier: 5.4.13
Parent bin: Lipid metabolism > sphingolipid biosynthesis
